# Sulfur relay system - Methanolacinia petrolearia
KEGG pathway mpi04122
Organism: Methanolacinia petrolearia (Prokaryotes > Archaea > Methanobacteriota > Methanolacinia)
The steps and any description are KEGG's general ones. This genome's genes are matched to them by orthology.
Class: Genetic Information Processing > Folding, sorting and degradation

Interactions and regulation (reference wiring, genes placed by orthology):
- Key: -> activation, -| inhibition, => induced expression, =| repressed expression, --- binding, -+- dissociation, ..> indirect effect, -/- lost interaction, ... state change.
- Mpet_2673 [iscS] -> Mpet_2036 [tusA]
- Mpet_2673 [iscS] -> Mpet_1027 [thiI]

Genes:
- Mpet_2673: cysteine desulfurase NifS [K04487; EC 2.8.1.7]
- Mpet_2036: SirA family protein [K04085; EC 2.8.1.-]
- Mpet_2420: molybdopterin biosynthesis MoaE protein [K03635; EC 2.8.1.12]
- Mpet_1280: molybdenum cofactor biosynthesis protein A [K03639; EC 4.1.99.22]
- Mpet_0949: molybdenum cofactor biosynthesis protein C [K03637; EC 4.6.1.17]
- Mpet_1413: molybdenum cofactor synthesis domain protein [K03638; EC 2.7.7.75]
- Mpet_1027: thiamine biosynthesis/tRNA modification protein ThiI [K03151; EC 2.8.1.4]
- Mpet_0195: thiamineS protein [K03154]
